A KEGG organism pathway
Organism: Chlorobaculum tepidum (Prokaryotes > Bacteria > Chlorobiota > Chlorobaculum)
The steps and any description are KEGG's general ones. This genome's genes are matched to them by orthology.

Reactions
O-Phospho-4-hydroxy-L-threonine => 2-Amino-3-oxo-4-phosphonooxybutyrate. O-Phospho-4-hydroxy-L-threonine + NAD+ <=> 2-Amino-3-oxo-4-phosphonooxybutyrate + NADH + H+ (R05681, EC 1.1.1.262). Catalysed by 4-hydroxythreonine-4-phosphate dehydrogenase: pdxA (CT0591).
2-Amino-3-oxo-4-phosphonooxybutyrate => 3-Amino-2-oxopropyl phosphate. 2-Amino-3-oxo-4-phosphonooxybutyrate <=> 3-Amino-2-oxopropyl phosphate + CO2 (R07406, EC 1.1.1.262). Catalysed by 4-hydroxythreonine-4-phosphate dehydrogenase: pdxA.
3-Amino-2-oxopropyl phosphate => Pyridoxine phosphate. 3-Amino-2-oxopropyl phosphate + 1-Deoxy-D-xylulose 5-phosphate <=> Pyridoxine phosphate + Orthophosphate + 2 H2O (R05838, EC 2.6.99.2). Catalysed by pyridoxine 5-phosphate synthase: pdxJ (CT0331).
O-Phospho-4-hydroxy-L-threonine => 4-Hydroxy-L-threonine. O-Phospho-4-hydroxy-L-threonine + H2O <=> 4-Hydroxy-L-threonine + Orthophosphate (R05086, EC 4.2.3.1). Catalysed by threonine synthase: thrC (CT2035).

Name of this pathway: Vitamin B6 metabolism - Chlorobaculum tepidum
KEGG pathway cte00750
Class: Metabolism > Metabolism of cofactors and vitamins
